Methylglyoxal degradation in Sulfuriferula plumbiphila

Class: Secondary metabolite metabolism. Proteins placed by automatic annotation (unreviewed entries).

Sub-pathway: (R)-lactate from methylglyoxal
Step 1 of 2: lactoylglutathione lyase (EC 4.4.1.5). Genes: gloA (TPL01_13820, A0A512L6Y5)
  (R)-S-lactoylglutathione = methylglyoxal + glutathione [RHEA:19069]
Step 2 of 2: hydroxyacylglutathione hydrolase (EC 3.1.2.6). Genes: gloB (TPL01_17200, A0A512L7Z7)
  an S-(2-hydroxyacyl)glutathione + H2O = a 2-hydroxy carboxylate + glutathione + H(+) [RHEA:21864]
